L-histidine biosynthesis in Actinobaculum massiliense ACS-171-V-Col2

Class: Amino-acid biosynthesis. Proteins placed by automatic annotation (unreviewed entries).

Sub-pathway: L-histidine from 5-phospho-alpha-D-ribose 1-diphosphate
Step 1 of 9: ATP phosphoribosyltransferase (EC 2.4.2.17). Genes: hisG (HMPREF9233_01587, K9EZH2)
  1-(5-phospho-beta-D-ribosyl)-ATP + diphosphate = 5-phospho-alpha-D-ribose 1-diphosphate + ATP [RHEA:18473]
Step 2 of 9: phosphoribosyl-ATP diphosphatase (EC 3.6.1.31). Genes: hisE (HMPREF9233_01588, K9EFG6)
  1-(5-phospho-beta-D-ribosyl)-ATP + H2O = 1-(5-phospho-beta-D-ribosyl)-5'-AMP + diphosphate + H(+) [RHEA:22828]
Step 3 of 9: phosphoribosyl-AMP cyclohydrolase (EC 3.5.4.19); phosphoribosyl-ATP diphosphatase (EC 3.6.1.31). Genes: hisI (HMPREF9233_01525, K9ED14)
  1-(5-phospho-beta-D-ribosyl)-5'-AMP + H2O = 1-(5-phospho-beta-D-ribosyl)-5-[(5-phospho-beta-D-ribosylamino)methylideneamino]imidazole-4-carboxamide [RHEA:20049]
  1-(5-phospho-beta-D-ribosyl)-ATP + H2O = 1-(5-phospho-beta-D-ribosyl)-5'-AMP + diphosphate + H(+) [RHEA:22828]
Step 4 of 9: 1-(5-phosphoribosyl)-5-[(5-phosphoribosylamino)methylideneamino]imidazole-4-carboxamide isomerase (EC 5.3.1.16). Genes: hisA (HMPREF9233_01631, K9EBP2)
  1-(5-phospho-beta-D-ribosyl)-5-[(5-phospho-beta-D-ribosylamino)methylideneamino]imidazole-4-carboxamide = 5-[(5-phospho-1-deoxy-D-ribulos-1-ylimino)methylamino]-1-(5-phospho-beta-D-ribosyl)imidazole-4-carboxamide [RHEA:15469]
Step 5 of 9: imidazole glycerol-phosphate synthase (EC 4.3.2.10). Genes: hisF (HMPREF9233_01524, K9EUB9)
  5-[(5-phospho-1-deoxy-D-ribulos-1-ylimino)methylamino]-1-(5-phospho-beta-D-ribosyl)imidazole-4-carboxamide + L-glutamine = D-erythro-1-(imidazol-4-yl)glycerol 3-phosphate + 5-amino-1-(5-phospho-beta-D-ribosyl)imidazole-4-carboxamide + L-glutamate + H(+) [RHEA:24793]
Step 5 of 9: imidazole glycerol-phosphate synthase (EC 4.3.2.10); glutaminase (EC 3.5.1.2). Genes: hisH (HMPREF9233_01632, K9EZL0)
  5-[(5-phospho-1-deoxy-D-ribulos-1-ylimino)methylamino]-1-(5-phospho-beta-D-ribosyl)imidazole-4-carboxamide + L-glutamine = D-erythro-1-(imidazol-4-yl)glycerol 3-phosphate + 5-amino-1-(5-phospho-beta-D-ribosyl)imidazole-4-carboxamide + L-glutamate + H(+) [RHEA:24793]
  L-glutamine + H2O = L-glutamate + NH4(+) [RHEA:15889]
Step 6 of 9: imidazoleglycerol-phosphate dehydratase (EC 4.2.1.19). Genes: hisB (HMPREF9233_01634, K9EUK7)
  D-erythro-1-(imidazol-4-yl)glycerol 3-phosphate = 3-(imidazol-4-yl)-2-oxopropyl phosphate + H2O [RHEA:11040]
Step 7 of 9: histidinol-phosphate transaminase (EC 2.6.1.9). Genes: hisC (HMPREF9233_01635, K9EDA3), hisC (HMPREF9233_00633, K9EJ53)
  L-histidinol phosphate + 2-oxoglutarate = 3-(imidazol-4-yl)-2-oxopropyl phosphate + L-glutamate [RHEA:23744]
Step 9 of 9: histidinol dehydrogenase (EC 1.1.1.23). Genes: hisD (HMPREF9233_01637, K9EZL5)
  L-histidinol + 2 NAD(+) + H2O = L-histidine + 2 NADH + 3 H(+) [RHEA:20641]
